Gallimonas_merdigallinarum_corn_gapFilled_adapted (ParkinsonLab/Chicken_microbiome): L-valine degradation II
Organism: Candidatus Gallimonas merdigallinarum
4 reactions and 1 gene.

- NAD + Glycerol ⇌ H+ + NADH + D-Glyceraldehyde in the cytosol. Glycerol:NAD+ oxidoreductase (EC 1.1.1.21, 1.1.1.139), encoded by k141_935_1976_1185.
- 2-Oxoglutarate + L-Leucine ⇌ L-Glutamate + 4MOP in the cytosol. L-Leucine:2-oxoglutarate aminotransferase (EC 2.6.1.6, 2.6.1.42), no gene assigned.
- 2-Oxoglutarate + L-Valine ⇌ L-Glutamate + 3-Methyl-2-oxobutanoate in the cytosol. L-Valine:2-oxoglutarate aminotransferase (EC 2.6.1.6, 2.6.1.42), no gene assigned.
- 2-Oxoglutarate + L-Isoleucine ⇌ L-Glutamate + 3MOP in the cytosol. L-Isoleucine:2-oxoglutarate aminotransferase (EC 2.6.1.6, 2.6.1.42), no gene assigned.